Clusters of the STRING functional association network
Organism: Staphylococcus aureus subsp. aureus NCTC 8325

Peroxidase, and Response to reactive oxygen species: ahpF, ahpC, ABD30382.1, katA, sodA, ABD31942.1
Rhodanese Homology Domain, and Superoxide dismutase activity: ABD29224.1, sodM, cdr, ABD30939.1, ABD31931.1
Protein-disulfide reductase activity, and Arsenate reductase-like: ABD29723.1, ABD29724.1, ABD29725.1, ABD29960.1, ABD29961.1
Cytosolic large ribosomal subunit, and Methylation: rpsF, rplJ, rpsL, rpmI, rpmJ, rplO, rpmD, rplR, rpmC, rplV, rplD, rplC
Mixed, incl. acyl-CoA hydrolase activity, and Aminopeptidase: ABD31142.1, ABD31143.1, ABD31144.1, ABD31146.1, ABD31147.1
Ribosomal protein: rpsF, rpsL, rpmI, rpmJ, rpmC, rplV, rplD
Mixed, incl. Sulfurtransferase activity, and Iron-sulfur cluster assembly: ABD29972.1, ABD29973.1, ABD29974.1, ABD29975.1, ABD29976.1, ABD29977.1, ABD29978.1, ABD30035.1, mnmA, ABD30799.1, ABD30800.1, ABD30801.1, ABD30891.1, thiI, ABD30893.1, ABD30894.1, ABD30896.1
Cysteine desulfurase, and THUMP domain: ABD30800.1, ABD30891.1, thiI, ABD30893.1, ABD30896.1
SUF system FeS cluster assembly, SufBD, and Ferrous iron binding: ABD29973.1, ABD29974.1, ABD29975.1, ABD29976.1, ABD29977.1
Mixed, incl. tRNA threonylcarbamoyladenosine modification, and Protein acylation: ABD29378.1, ABD29599.1, ABD29600.1, ABD29602.1, recR, ABD29604.1, tsaD, ABD31316.1, ABD31317.1, ABD31318.1, ABD32064.1
Mixed, incl. Bacterial nucleoid, and Helix-hairpin-helix DNA-binding motif, class 1: ABD29378.1, ABD29599.1, ABD29600.1, ABD29602.1, recR, ABD29604.1
tRNA threonylcarbamoyladenosine modification, and Protein acylation: tsaD, ABD31316.1, ABD31317.1, ABD31318.1, ABD32064.1
Mixed, incl. Glycerolipid metabolism, and Glycerophosphodiester phosphodiesterase domain: ABD29367.1, ABD29368.1, lip2, ABD29782.1, ABD29783.1, ABD29784.1, ABD29785.1, ABD29789.1, ABD29790.1, ABD29791.1, ABD29792.1, ABD29922.1, ABD30022.1, ABD30188.1, ABD30376.1, glpK, glpD, ABD30379.1, miaA, hfq, ABD30898.1, ABD30905.1, ABD30947.1, ABD31162.1, ABD31163.1, dagK
Mixed, incl. Glycerophospholipid metabolism, and Lipase activity: ABD29367.1, ABD29368.1, lip2, ABD30022.1, ABD30188.1, ABD30376.1, glpK, glpD, ABD30379.1, miaA, hfq, ABD30898.1, ABD30905.1, ABD30947.1, ABD31162.1, ABD31163.1, dagK
Mixed, incl. Glycerophosphodiester phosphodiesterase domain, and Glycerol metabolism: ABD29367.1, ABD29368.1, ABD30022.1, ABD30188.1, ABD30376.1, glpK, glpD, ABD30379.1, miaA, hfq, ABD30898.1, ABD30947.1
Mixed, incl. Glycerol metabolism, and LSM domain superfamily: ABD30376.1, glpK, glpD, ABD30379.1, miaA, hfq
Glycerophosphodiester phosphodiesterase domain, and Serine aminopeptidase, S33: ABD29367.1, ABD29368.1, ABD30022.1, ABD30188.1, ABD30898.1, ABD30947.1
Mixed, incl. Putative zincin peptidase, and Diacylglycerol/lipid kinase: lip2, ABD30905.1, ABD31162.1, ABD31163.1, dagK
Glycerol catabolic process, and Carbohydrate binding: ABD29789.1, ABD29790.1, ABD29791.1, ABD29792.1, ABD29922.1
Peptidase S1C, and MFS transporter superfamily: ABD29921.1, ABD30080.1, ABD30082.1, ABD30083.1, ABD30906.1
Cytosolic large ribosomal subunit: rplJ, rplO, rpmD, rplR, rplC
Mixed, incl. Threonine/Serine exporter, ThrE, and rRNA methylation: nnrD, ABD29201.1, ABD29202.1, ABD29203.1, ABD29204.1, ABD29205.1, ABD29215.1, rlmH, ABD29605.1, ABD29607.1, ABD29608.1, ABD29610.1, ABD29611.1, ABD29612.1, ABD29613.1, rsmI, ABD29615.1, ABD29617.1, rnmV, rsmA, ABD29620.1, ABD29621.1, ABD29622.1, ABD29623.1, spoVG, ABD29625.1, ABD29714.1, ABD29715.1, pepT, ABD29890.1, ABD29891.1, ABD29892.1, ABD30036.1, ABD30189.1, ABD30191.1, tmcAL
Mixed, incl. rRNA processing, and GIY-YIG endonuclease: ABD29605.1, ABD29607.1, ABD29608.1, ABD29610.1, ABD29611.1, ABD29612.1, ABD29613.1, rsmI, ABD29615.1, ABD29617.1, rnmV, rsmA, ABD29620.1, ABD29621.1, ABD29622.1, ABD29623.1, spoVG, ABD29625.1
Mixed, incl. Developmental process, and Ribonuclease M5-like, TOPRIM domain: ABD29617.1, rnmV, rsmA, ABD29620.1, ABD29621.1, ABD29622.1, ABD29623.1, spoVG
Mixed, incl. GIY-YIG endonuclease, and Tetrapyrrole methylase, subdomain 2: ABD29610.1, ABD29611.1, ABD29612.1, ABD29613.1, rsmI
Mixed, incl. Threonine/Serine exporter, ThrE, and GGDEF domain: nnrD, ABD29201.1, ABD29202.1, ABD29203.1, ABD29204.1, ABD29205.1, ABD29714.1, ABD29715.1, pepT, ABD29890.1, ABD29891.1, ABD29892.1, ABD30036.1, tmcAL
Mixed, incl. GGDEF domain, and O-acetyltransferase activity: ABD29201.1, ABD29202.1, ABD29203.1, ABD29204.1, ABD29205.1
Threonine/Serine exporter, ThrE, and GGDEF domain: ABD29714.1, ABD29715.1, pepT, ABD29890.1, ABD29891.1, ABD29892.1
Mostly uncharacterized, incl. Polyamine transport, and Domain of unknown function DUF4064: ABD30128.1, ABD30157.1, def, ABD30159.1, ABD30164.1, ABD30165.1, potA, ABD30167.1, ABD30168.1, ABD30169.1, ABD30170.1, ABD30171.1, ABD30432.1, ABD30433.1, ABD30435.1, ABD30436.1, ABD30437.1, sbcD, sbcC, ABD30440.1, ABD30441.1, ABD30442.1, ABD30541.1, ABD30542.1, ABD30543.1, ABD30544.1, ABD30545.1, ABD30546.1
Mostly uncharacterized, incl. SOS response, and THUMP domain: ABD30128.1, ABD30432.1, ABD30433.1, ABD30435.1, ABD30436.1, ABD30437.1, sbcD, sbcC, ABD30440.1, ABD30441.1, ABD30442.1, ABD30541.1, ABD30542.1, ABD30543.1, ABD30544.1, ABD30545.1, ABD30546.1
Mixed, incl. SOS response, and Protein of unknown function DUF896: ABD30128.1, ABD30432.1, ABD30433.1, ABD30435.1, ABD30436.1, ABD30437.1, sbcD, sbcC, ABD30440.1, ABD30441.1, ABD30442.1
Mixed, incl. P-loop containing region of AAA domain, and Mre11 nuclease, N-terminal metallophosphatase domain: ABD30128.1, ABD30437.1, sbcD, sbcC, ABD30440.1
Mixed, incl. THUMP domain, and 5-3 exonuclease: ABD30541.1, ABD30542.1, ABD30543.1, ABD30544.1, ABD30545.1, ABD30546.1
Mixed, incl. Polyamine transport, and Domain of unknown function DUF4064: ABD30157.1, def, ABD30159.1, ABD30164.1, ABD30165.1, potA, ABD30167.1, ABD30168.1, ABD30169.1, ABD30170.1, ABD30171.1
Polyamine transport, and RmlC-like cupin domain superfamily: ABD30165.1, potA, ABD30167.1, ABD30168.1, ABD30169.1
Mixed, incl. Proteolysis, and ATP hydrolysis activity: ABD29998.1, ABD29999.1, ABD30026.1, ABD30027.1, ABD30028.1, addB, addA, ABD30031.1, ABD30032.1, ABD30073.1, ABD30074.1, ABD30075.1, ABD30076.1, ABD30086.1, ABD30089.1, ABD30090.1, ABD30091.1, ABD30177.1, ABD30178.1, ABD30179.1, ABD30186.1, ABD30190.1, rnhC, ABD30210.1, ABD30211.1, ABD30212.1, mutS2, ABD30460.1, ABD30505.1, ABD30506.1, ABD30507.1, ABD30508.1, ABD30509.1, ABD30919.1, ABD30921.1, ABD30923.1, ABD30924.1, ABD30925.1, ABD30927.1, ABD30928.1, ABD30975.1, ABD30976.1, traP, ABD31030.1, ABD31369.1, ABD31398.1, ABD31544.1, ABD31545.1, ABD31546.1
Mostly uncharacterized, incl. ATP hydrolysis activity, and Peptidase S26: ABD29998.1, ABD29999.1, ABD30026.1, ABD30027.1, ABD30028.1, addB, addA, ABD30031.1, ABD30032.1, ABD30073.1, ABD30074.1, ABD30075.1, ABD30076.1, ABD30086.1, ABD30177.1, ABD30178.1, ABD30179.1, ABD30186.1, ABD30190.1, rnhC, ABD30210.1, ABD30211.1, ABD30212.1, mutS2, ABD30505.1, ABD30506.1, ABD30507.1, ABD30508.1, ABD30509.1, ABD30975.1, ABD30976.1, traP, ABD31030.1, ABD31369.1, ABD31398.1, ABD31544.1, ABD31545.1, ABD31546.1
Mostly uncharacterized, incl. Mismatch repair, and Glyoxalase/Bleomycin resistance protein/Dihydroxybiphenyl dioxygenase: ABD29998.1, ABD29999.1, ABD30086.1, ABD30177.1, ABD30178.1, ABD30179.1, ABD30186.1, ABD30190.1, rnhC, ABD30210.1, ABD30211.1, ABD30212.1, mutS2, ABD30505.1, ABD30506.1, ABD30507.1, ABD30508.1, ABD30509.1, ABD30975.1, ABD30976.1, traP, ABD31030.1, ABD31369.1, ABD31398.1, ABD31544.1, ABD31545.1, ABD31546.1
Mixed, incl. Porphyrin and chlorophyll metabolism, and CAP domain: ABD29998.1, ABD29999.1, ABD30086.1, ABD30177.1, ABD30178.1, ABD30179.1, ABD30186.1, ABD30190.1, ABD30505.1, ABD30506.1, ABD30507.1, ABD30508.1, ABD30509.1, ABD30975.1, ABD30976.1, traP, ABD31030.1, ABD31369.1, ABD31398.1
Mixed, incl. Porphyrin and chlorophyll metabolism, and CAP domain: ABD30086.1, ABD30186.1, ABD30190.1, ABD30505.1, ABD30506.1, ABD30507.1, ABD30508.1, ABD30509.1, ABD30975.1, ABD30976.1, traP, ABD31030.1, ABD31369.1, ABD31398.1
